Molybdopterin biosynthesis in Anopheles culicifacies

Class: Cofactor biosynthesis. Proteins placed by automatic annotation (unreviewed entries).

Member: molybdopterin synthase (EC 2.8.1.12). Genes: Mocs2 (A0A182MJ80)
  2 [molybdopterin-synthase sulfur-carrier protein]-C-terminal-Gly-aminoethanethioate + cyclic pyranopterin phosphate + H2O = molybdopterin + 2 [molybdopterin-synthase sulfur-carrier protein]-C-terminal Gly-Gly + 2 H(+) [RHEA:26333]
Member: molybdopterin molybdotransferase (EC 2.10.1.1); molybdopterin adenylyltransferase (EC 2.7.7.75). Genes: ACUA017283 (A0A182MFV7)
  adenylyl-molybdopterin + molybdate = Mo-molybdopterin + AMP + H(+) [RHEA:35047]
  molybdopterin + ATP + H(+) = adenylyl-molybdopterin + diphosphate [RHEA:31331]
Member: cyclic pyranopterin monophosphate synthase (EC 4.6.1.17); GTP 3',8-cyclase (EC 4.1.99.22). Genes: ACUA008000 (A0A182M2Q5)
  (8S)-3',8-cyclo-7,8-dihydroguanosine 5'-triphosphate = cyclic pyranopterin phosphate + diphosphate [RHEA:49580]
  GTP + AH2 + S-adenosyl-L-methionine = (8S)-3',8-cyclo-7,8-dihydroguanosine 5'-triphosphate + 5'-deoxyadenosine + L-methionine + A + H(+) [RHEA:49576]
Other members. Genes: Mocs2 (A0A182MA65)
